EMBL GEMs Pseudomonas oryzae KCTC 32247: Glyoxylate and dicarboxylate metabolism
Organism: Pseudomonas oryzae KCTC 32247
4 reactions and 6 genes.
The model file names no subsystems; reactions are grouped by the subsystem or pathway that their identifiers have in BiGG, VMH, KEGG or MetaCyc, so a group may be only a fragment of its pathway.

1. Glycolate oxidase, EC 1.1.3.15
   Glycolate + O2 -> Glyoxylate + Hydrogen peroxide  (cytosol)
   Genes: WP_090348454.1 and WP_090348455.1 and WP_090348456.1

2. Glyoxylate oxidase
   Glyoxylate + H2O + NAD+ -> 2 H+ + NADH + Oxalate  (cytosol)
   Genes: WP_090349331.1

3. Serine-glyoxilate aminotransferase, EC 2.6.1.45
   Glyoxylate + L-Serine <-> Glycine + Hydroxypyruvate  (cytosol)
   Genes: WP_090347819.1

4. Glycine oxidase, EC 1.4.3.19, 1.4.3.3
   Glycine + H2O + O2 -> Glyoxylate + Hydrogen peroxide + Ammonium  (cytosol)
   Genes: WP_090349426.1

Genes: WP_090349331.1, WP_090348454.1, WP_090348455.1, WP_090348456.1, WP_090349426.1, WP_090347819.1